Protein homeostasis > ubiquitin-proteasome system > ubiquitin-fold protein conjugation > ubiquitin conjugation (ubiquitylation) > ubiquitin-ligase E3 activities > U-Box E3 ligase activities > group-II ligase
Sequoiadendron giganteum, MapMan bin assignment (PLAZA 5.0)

Identifier: 19.2.2.1.4.2.1
Parent bin: Protein homeostasis > ubiquitin-proteasome system > ubiquitin-fold protein conjugation > ubiquitin conjugation (ubiquitylation) > ubiquitin-ligase E3 activities > U-Box E3 ligase activities

Genes assigned to this bin (29):
SEGI_01608, SEGI_02129, SEGI_04211, SEGI_04303, SEGI_05429, SEGI_07098, SEGI_12266, SEGI_13601, SEGI_15571, SEGI_19938, SEGI_20366, SEGI_22320, SEGI_26941, SEGI_27013, SEGI_29821, SEGI_30157, SEGI_31221, SEGI_31891, SEGI_32306, SEGI_32789, SEGI_34272, SEGI_34952, SEGI_36172, SEGI_36693, SEGI_37740,
SEGI_38683, SEGI_39447, SEGI_39910, SEGI_40995
